Responses to stimuli: biotic stimuli and stresses

Organism: Selaginella moellendorffii
Source: Plant Reactome R-SMO-9612650; GO: response to stimulus (GO:0050896)

Inferred computationally, by protein orthology, from the curated rice pathway; names of forms and residue numbers follow that pathway's proteins.

Child pathways:
- Recognition of fungal and bacterial pathogens and immunity response

Genes (sub-pathways included) (11): LOC9629262, LOC9629872, LOC9630168, LOC9638173, LOC9642792, LOC9647060, LOC9650807, LOC9656962, LOC9657374, PUB13-1, PUB13-2